UDP-alpha-D-glucuronate biosynthesis in Columba livia

Class: Nucleotide-sugar biosynthesis. Proteins placed by automatic annotation (unreviewed entries).

Sub-pathway: UDP-alpha-D-glucuronate from UDP-alpha-D-glucose
Step 1 of 1: UDP-glucose 6-dehydrogenase (EC 1.1.1.22). Genes: UGDH (A306_00003473, A0A2I0MLX7)
  UDP-alpha-D-glucose + 2 NAD(+) + H2O = UDP-alpha-D-glucuronate + 2 NADH + 3 H(+) [RHEA:23596]
